LPS core biosynthesis in Hyphomonas adhaerens MHS-3

Class: Bacterial outer membrane biogenesis. Proteins placed by automatic annotation (unreviewed entries).

Member: D-glycero-beta-D-manno-heptose 1-phosphate adenylyltransferase (EC 2.7.7.70); D-glycero-beta-D-manno-heptose-7-phosphate kinase (EC 2.7.1.167). Genes: hldE (HAD_13204, A0A069E1G9)
  D-glycero-beta-D-manno-heptose 1-phosphate + ATP + H(+) = ADP-D-glycero-beta-D-manno-heptose + diphosphate [RHEA:27465]
  D-glycero-beta-D-manno-heptose 7-phosphate + ATP = D-glycero-beta-D-manno-heptose 1,7-bisphosphate + ADP + H(+) [RHEA:27473]
Member: lipid IVA 3-deoxy-D-manno-octulosonic acid transferase (EC 2.4.99.12). Genes: HAD_14517 (A0A069E0N0)
  lipid IVA (E. coli) + CMP-3-deoxy-beta-D-manno-octulosonate = alpha-Kdo-(2->6)-lipid IVA (E. coli) + CMP + H(+) [RHEA:28066]
